# Pyruvate metabolism - Shewanella marisflavi
KEGG pathway smav00620
Organism: Shewanella marisflavi (Prokaryotes > Bacteria > other Gammaproteobacteria > Shewanella)
Genes are placed on KEGG's reference pathway by orthology. The organism may not use every step.
Class: Metabolism > Carbohydrate metabolism

Pyruvate oxidation, pyruvate => acetyl-CoA (module M00307, complete in this genome):
Step 1: Pyruvate + Thiamin diphosphate => 2-(alpha-Hydroxyethyl)thiamine diphosphate. Pyruvate + Thiamin diphosphate <=> 2-(alpha-Hydroxyethyl)thiamine diphosphate + CO2 (R00014, EC 1.2.4.1). Catalysed by pyruvate dehydrogenase E1 component: aceE (CFF01_16830).
Step 2: 2-(alpha-Hydroxyethyl)thiamine diphosphate + Enzyme N6-(lipoyl)lysine <=> [Dihydrolipoyllysine-residue acetyltransferase] S-acetyldihydrolipoyllysine + Thiamin diphosphate (R03270, EC 1.2.4.1). Catalysed by pyruvate dehydrogenase E1 component: aceE.
Step 3: [Dihydrolipoyllysine-residue acetyltransferase] S-acetyldihydrolipoyllysine <=> Acetyl-CoA + Enzyme N6-(dihydrolipoyl)lysine. Acetyl-CoA + Enzyme N6-(dihydrolipoyl)lysine <=> CoA + [Dihydrolipoyllysine-residue acetyltransferase] S-acetyldihydrolipoyllysine (R02569, EC 2.3.1.12). Catalysed by pyruvate dehydrogenase E2 component (dihydrolipoyllysine-residue acetyltransferase): aceF (CFF01_16825).
- Alternative to steps 1-3: Pyruvate => Acetyl-CoA. Pyruvate + CoA + NAD+ <=> Acetyl-CoA + CO2 + NADH + H+ (R00209, EC 1.2.1.104). Catalysed by pyruvate dehydrogenase E1 component: aceE; dihydrolipoyl dehydrogenase: lpdA (CFF01_16820); pyruvate dehydrogenase E2 component (dihydrolipoyllysine-residue acetyltransferase): aceF.
Step 4: Enzyme N6-(dihydrolipoyl)lysine <=> Enzyme N6-(lipoyl)lysine. Enzyme N6-(dihydrolipoyl)lysine + NAD+ <=> Enzyme N6-(lipoyl)lysine + NADH + H+ (R07618, EC 1.8.1.4). Catalysed by dihydrolipoyl dehydrogenase: lpdA.

Phosphate acetyltransferase-acetate kinase pathway, acetyl-CoA => acetate (module M00579, complete in this genome):
Step 1: Acetyl-CoA <=> Acetyl phosphate. Acetyl-CoA + Orthophosphate <=> CoA + Acetyl phosphate (R00230, EC 2.3.1.8). Catalysed by phosphate acetyltransferase: CFF01_07335.
Step 2: Acetyl phosphate <=> Acetate. ATP + Acetate <=> ADP + Acetyl phosphate (R00315, EC 2.7.2.1). Catalysed by acetate kinase: CFF01_07340.

CAM (Crassulacean acid metabolism), dark (module M00168, complete in this genome):
Step 1: Phosphoenolpyruvate + CO2 => Oxaloacetate. Orthophosphate + Oxaloacetate <=> H2O + Phosphoenolpyruvate + CO2 (R00345, EC 4.1.1.31). Catalysed by phosphoenolpyruvate carboxylase: CFF01_01010.
Step 2: Oxaloacetate <=> (S)-Malate. (S)-Malate + NAD+ <=> Oxaloacetate + NADH + H+ (R00342, EC 1.1.1.37). Catalysed by malate dehydrogenase: CFF01_15170.

Further reactions:
- (S)-Malate <=> Pyruvate + CO2. (S)-Malate + NADP+ <=> Pyruvate + CO2 + NADPH + H+ (R00216, EC 1.1.1.40). Catalysed by malate dehydrogenase (oxaloacetate-decarboxylating)(NADP+): CFF01_01880.
- Pyruvate <=> Phosphoenolpyruvate. ATP + Pyruvate + H2O <=> AMP + Phosphoenolpyruvate + Orthophosphate (R00199, EC 2.7.9.2). Catalysed by pyruvate, water dikinase: CFF01_11595.
- Phosphoenolpyruvate => Pyruvate. ATP + Pyruvate <=> ADP + Phosphoenolpyruvate (R00200, EC 2.7.1.40). Catalysed by pyruvate kinase: pyk (CFF01_09075).
- Acetyl phosphate => Acetate. Acetyl phosphate + H2O <=> Acetate + Orthophosphate (R00317, EC 3.6.1.7). Catalysed by acylphosphatase: CFF01_11205.
- Acetyl-CoA + Formate <=> Pyruvate. Acetyl-CoA + Formate <=> CoA + Pyruvate (R00212, EC 2.3.1.54). Catalysed by formate C-acetyltransferase: pflB (CFF01_07355).
- Acetate <=> Acetyl adenylate. ATP + Acetate <=> Diphosphate + Acetyl adenylate (R00316, EC 6.2.1.1). Catalysed by acetyl-CoA synthetase: acs (CFF01_11655).
- Acetyl adenylate <=> Acetyl-CoA. Acetyl adenylate + CoA <=> AMP + Acetyl-CoA (R00236, EC 6.2.1.1). Catalysed by acetyl-CoA synthetase: acs.
- Acetyl-CoA => Acetoacetyl-CoA. 2 Acetyl-CoA <=> CoA + Acetoacetyl-CoA (R00238, EC 2.3.1.9). Catalysed by acetyl-CoA C-acetyltransferase: CFF01_11015.
- Acetyl-CoA => (S)-Malate. (S)-Malate + CoA <=> Acetyl-CoA + H2O + Glyoxylate (R00472, EC 2.3.3.9). Catalysed by malate synthase: CFF01_13090.
- (S)-Malate <=> Pyruvate. (S)-Malate + NAD+ <=> Pyruvate + CO2 + NADH + H+ (R00214, EC 1.1.1.38). Catalysed by malate dehydrogenase (oxaloacetate-decarboxylating): CFF01_04465.
- Acetyl-CoA => Malonyl-CoA. ATP + Acetyl-CoA + HCO3- <=> ADP + Orthophosphate + Malonyl-CoA (R00742, EC 6.4.1.2). Catalysed by acetyl-CoA carboxylase, biotin carboxylase subunit: accC (CFF01_16575); acetyl-CoA carboxylase biotin carboxyl carrier protein: accB (CFF01_16570).
- Acetyl-CoA => alpha-Isopropylmalate. alpha-Isopropylmalate + CoA <=> Acetyl-CoA + 3-Methyl-2-oxobutanoic acid + H2O (R01213, EC 2.3.3.13). Catalysed by 2-isopropylmalate synthase: CFF01_17090.
- (R)-Lactate => Pyruvate. (R)-Lactate + Acceptor <=> Pyruvate + Reduced acceptor (R00297, EC 1.1.99.6). Catalysed by D-lactate dehydrogenase: CFF01_15775.
- (R)-Lactate <=> Pyruvate. (R)-Lactate + NAD+ <=> Pyruvate + NADH + H+ (R00704, EC 1.1.1.28). Catalysed by D-lactate dehydrogenase: CFF01_15565.
- Oxaloacetate <=> Phosphoenolpyruvate. ATP + Oxaloacetate <=> ADP + Phosphoenolpyruvate + CO2 (R00341, EC 4.1.1.49). Catalysed by phosphoenolpyruvate carboxykinase (ATP): CFF01_17985.
- Phosphoenolpyruvate => Pyruvate. Nucleoside triphosphate + Pyruvate <=> NDP + Phosphoenolpyruvate (R02320, EC 2.7.1.40). Catalysed by pyruvate kinase: pyk.
- Oxaloacetate => Pyruvate. Oxaloacetate + 2 Sodium cation <=> Pyruvate + CO2 + 2 Sodium cation (R12212, EC 7.2.4.2). Catalysed by oxaloacetate decarboxylase (Na+ extruding) subunit alpha: oadA (CFF01_13265); oxaloacetate decarboxylase (Na+ extruding) subunit gamma: CFF01_13270; carboxybiotin decarboxylase: CFF01_13260.
- (S)-Malate <=> Fumarate. (S)-Malate <=> Fumarate + H2O (R01082, EC 4.2.1.2). Catalysed by fumarate hydratase, class I: CFF01_09820; fumarate hydratase, class II: aspA (CFF01_00325).
- Fumarate => Succinate. Quinone + Succinate <=> Hydroquinone + Fumarate (R02164, EC 1.3.5.1). Catalysed by succinate dehydrogenase flavoprotein subunit: CFF01_01650; succinate dehydrogenase iron-sulfur subunit: frdB (CFF01_01655); succinate dehydrogenase subunit C: CFF01_01640, CFF01_01645.
- Fumarate => Succinate. Succinate + 2 Ferricytochrome c <=> Fumarate + 2 Ferrocytochrome c (R13137, EC 1.3.2.4). Catalysed by fumarate reductase (cytochrome): CFF01_15645.
- Acetaldehyde <=> Acetyl-CoA. Acetaldehyde + CoA + NAD+ <=> Acetyl-CoA + NADH + H+ (R00228, EC 1.2.1.10). Catalysed by acetaldehyde dehydrogenase / alcohol dehydrogenase: CFF01_09800.
- Acetaldehyde <=> Acetate. Acetaldehyde + NADP+ + H2O <=> Acetate + NADPH + H+ (R00711, EC 1.2.1.-). Catalysed by aldehyde dehydrogenase: CFF01_17705.
- Ethanol <=> Acetaldehyde. Ethanol + NAD+ <=> Acetaldehyde + NADH + H+ (R00754, EC 1.1.1.1). Catalysed by S-(hydroxymethyl)glutathione dehydrogenase / alcohol dehydrogenase: CFF01_11625; acetaldehyde dehydrogenase / alcohol dehydrogenase: CFF01_09800; alcohol dehydrogenase: CFF01_13560.
- (R)-S-Lactoylglutathione => (R)-Lactate. (R)-S-Lactoylglutathione + H2O <=> Glutathione + (R)-Lactate (R01736, EC 3.1.2.6). Catalysed by hydroxyacylglutathione hydrolase: gloB (CFF01_08685), CFF01_07870.
- (R)-S-Lactoylglutathione <=> Methylglyoxal. (R)-S-Lactoylglutathione <=> Glutathione + Methylglyoxal (R02530, EC 4.4.1.5). Catalysed by lactoylglutathione lyase: gloA (CFF01_08915).

Modules complete in this genome:
- Phosphate acetyltransferase-acetate kinase pathway, acetyl-CoA => acetate (M00579)
- CAM (Crassulacean acid metabolism), dark (M00168)
- Pyruvate oxidation, pyruvate => acetyl-CoA (M00307)
